A KEGG organism pathway
Organism: Olleya sp. Bg11-27 (Prokaryotes > Bacteria > Bacteroidota > Olleya)
Derived from the reference map by orthology, which does not show that the pathway is active here.

Genes
  CW732_13815: endonuclease III [K10773; EC 3.2.2.-, 4.2.99.18]
  CW732_12400: uracil-DNA glycosylase [K03648; EC 3.2.2.27]
  mutY (CW732_04645): A/G-specific adenine glycosylase [K03575; EC 3.2.2.31]
  CW732_04890: DNA-3-methyladenine glycosylase I [K01246; EC 3.2.2.20]
  xth (CW732_04605): exodeoxyribonuclease III [K01142; EC 3.1.11.2]
  xth (CW732_06830): exodeoxyribonuclease III [K01142; EC 3.1.11.2]
  CW732_00925: DNA polymerase I [K02335; EC 2.7.7.7]
  recJ (CW732_02390): single-stranded-DNA-specific exonuclease RecJ [K07462; EC 3.1.-.-]
  CW732_10360: DNA ligase (NAD(+)) LigA [K01972; EC 6.5.1.2]

Name of this pathway: Base excision repair - Olleya sp. Bg11-27
KEGG pathway oll03410
Class: Genetic Information Processing > Replication and repair
